# Redox homeostasis > enzymatic reactive oxygen scavenging

Organism: Tripterygium wilfordii
Source: MapMan bin assignment (PLAZA 5.0)

Redox homeostasis > enzymatic reactive oxygen scavenging > superoxide dismutase activities (9):
- TWI34G1762
- TWI14G0416
- TWI79G1158
- TWI56G1134
- TWI74G1262
- TWI53G1486
- TWI09G0424
- TWI60G1116
- TWI79G1033

Redox homeostasis > enzymatic reactive oxygen scavenging > catalase (2):
TWI36G0833, TWI56G1151

Redox homeostasis > enzymatic reactive oxygen scavenging > glutathione peroxidase (9):
TWI15G0915 TWI23G0424 TWI34G1352 TWI59G1249 TWI63G0039 TWI73G0169 TWI81G0258 TWI81G0646 TWI81G0710

Identifier: 10.2
Parent bin: Redox homeostasis
Child terms with annotated genes: Redox homeostasis > enzymatic reactive oxygen scavenging > superoxide dismutase activities (9); Redox homeostasis > enzymatic reactive oxygen scavenging > catalase (2); Redox homeostasis > enzymatic reactive oxygen scavenging > glutathione peroxidase (9)
